Pathway: Basal transcription factors - Kwoniella newhampshirensis
KEGG pathway kne03022
Organism: Kwoniella newhampshirensis (Eukaryotes > Fungi > Basidiomycetes > Tremellomycetes)
Derived from the reference map by orthology, which does not show that the pathway is active here.
Class: Genetic Information Processing > Transcription

[Genes]
* IAR55_003016 (92180274): cyclin-dependent kinase 7 [K02202; EC 2.7.11.22, 2.7.11.23]
* IAR55_002037 (92179296): transcription initiation factor TFIID TATA-box-binding protein [K03120]
* IAR55_005262 (92182520): transcription initiation factor TFIIA small subunit [K03123]
* IAR55_006881 (92184139): transcription initiation factor TFIIB [K03124]
* IAR55_004992 (92182250): transcription initiation factor TFIID subunit 2 [K03128]
* IAR55_002493 (92179751): transcription initiation factor TFIID subunit 5 [K03130]
* IAR55_004748 (92182006): transcription initiation factor TFIID subunit 6 [K03131]
* IAR55_004341 (92181599): transcription initiation factor TFIID subunit 7 [K03132]
* IAR55_006739 (92183997): transcription initiation factor TFIID subunit 10 [K03134]
* IAR55_000916 (92178175): transcription initiation factor TFIID subunit 11 [K03135]
* IAR55_000913 (92178172): transcription initiation factor TFIIE subunit alpha [K03136]
* IAR55_004192 (92181450): transcription initiation factor TFIIE subunit beta [K03137]
* IAR55_000802 (92178061): transcription initiation factor TFIIF subunit alpha [K03138]
* IAR55_004199 (92181457): transcription initiation factor TFIIF subunit beta [K03139; EC 5.6.2.-]
* IAR55_001866 (92179125): transcription initiation factor TFIIH subunit 1 [K03141]
* IAR55_004063 (92181321): transcription initiation factor TFIIH subunit 2 [K03142]
* IAR55_004650 (92181908): transcription initiation factor TFIIH subunit 3 [K03143]
* IAR55_003081 (92180339): transcription initiation factor TFIIH subunit 4 [K03144]
* IAR55_004059 (92181317): cyclin H [K06634]
* IAR55_006935 (92184193): CDK-activating kinase assembly factor MAT1 [K10842]
* IAR55_004380 (92181638): DNA excision repair protein ERCC-3 [K10843; EC 5.6.2.4]
* IAR55_002274 (92179533): DNA excision repair protein ERCC-2 [K10844; EC 5.6.2.3]
* IAR55_004394 (92181652): TFIIH basal transcription factor complex TTD-A subunit [K10845]
* IAR55_000905 (92178164): transcription initiation factor TFIID subunit 1, fungi type [K23358; EC 2.3.1.48]
